Chlorella Ohadii GEM (fayazsoleymani/c_ohadii_GEM): fatty acid biosynthesis initiation (plant mitochondria)
Organism: Chlorella ohadii
4 reactions and 4 genes.

- CoA + malonate + ATP => AMP + malonyl-CoA + diphosphate in the cytoplasm. malonate-CoA synthetase (EC 6.2.1.76), encoded by KAI7845884.1.
- Acyl-carrier protein + malonyl-CoA => CoA + Malonyl-[acyl-carrier protein] in the cytoplasm. [acp] S-malonyltransferase;malonyl CoA-acyl carrier protein transacylase;malonyl CoA-acyl carrier protein transacylase, mitochondrial;[acyl-carrier protein] S-malonyltransferase;malonyl-CoA:ACP transacylase;[acyl-carrier-protein] S-malonyltransferase, encoded by KAI7846366.1.
- 2 H+ + 2 Malonyl-[acyl-carrier protein] => Acetoacetyl-ACPs + 2 CO2 + Acyl-carrier protein in the mitochondrion. beta-ketoacyl-ACP synthase, encoded by KAI7836640.1.
- malonyl-CoA + Acyl-carrier protein => CoA + Malonyl-[acyl-carrier protein] in the mitochondrion. [acp] S-malonyltransferase;malonyl CoA-acyl carrier protein transacylase;malonyl CoA-acyl carrier protein transacylase, mitochondrial;[acyl-carrier protein] S-malonyltransferase;malonyl-CoA:ACP transacylase;[acyl-carrier-protein] S-malonyltransferase_mitochondrion, encoded by KAI7843773.1.